adenosine ribonucleotides de novo biosynthesis

Organism: Rosa chinensis
Source: RchinensisCyc enzyme list, placed on PMN pathways by enzyme name (computationally predicted pathway/genome database)

Reactions in order:
1. L-aspartate + IMP + GTP => adenylosuccinate + phosphate + GDP + 2 H+ (EC 6.3.4.4; ADENYLOSUCCINATE-SYNTHASE-RXN)
   enzyme: adenylosuccinate synthetase, encoded by RcHm_v2.0_Chr6g0247091, RcHm_v2.0_Chr6g0247101, RcHm_v2.0_Chr7g0177111, RcHm_v2.0_Chr7g0177151
2. adenylosuccinate => AMP + fumarate (EC 4.3.2.2; AMPSYN-RXN)
   enzyme: adenylosuccinate lyase, encoded by RcHm_v2.0_Chr5g0043741, RcHm_v2.0_Chr5g0043751, RcHm_v2.0_Chr5g0043761, RcHm_v2.0_Chr5g0043801, RcHm_v2.0_Chr5g0043781, RcHm_v2.0_Chr7g0186531, RcHm_v2.0_Chr7g0194071
3. ATP + AMP <=> 2 ADP (EC 2.7.4.3; ADENYL-KIN-RXN)
   enzyme: adenylate kinase, encoded by RcHm_v2.0_Chr2g0175001, RcHm_v2.0_Chr5g0017821, RcHm_v2.0_Chr2g0086531, RcHm_v2.0_Chr3g0468251, RcHm_v2.0_Chr7g0223211, RcHm_v2.0_Chr7g0223711, RcHm_v2.0_Chr7g0226671, RcHm_v2.0_Chr7g0187191, RcHm_v2.0_Chr7g0190491, RcHm_v2.0_Chr7g0190591, RcHm_v2.0_Chr1g0329011, RcHm_v2.0_Chr2g0147601, RcHm_v2.0_Chr1g0361231, RcHm_v2.0_Chr4g0415711, RcHm_v2.0_Chr1g0364421, RcHm_v2.0_Chr4g0434501

Genes (27): RcHm_v2.0_Chr6g0247091, RcHm_v2.0_Chr6g0247101, RcHm_v2.0_Chr7g0177111, RcHm_v2.0_Chr7g0177151, RcHm_v2.0_Chr5g0043741, RcHm_v2.0_Chr5g0043751, RcHm_v2.0_Chr5g0043761, RcHm_v2.0_Chr5g0043801, RcHm_v2.0_Chr5g0043781, RcHm_v2.0_Chr7g0186531, RcHm_v2.0_Chr7g0194071, RcHm_v2.0_Chr2g0175001, RcHm_v2.0_Chr5g0017821, RcHm_v2.0_Chr2g0086531, RcHm_v2.0_Chr3g0468251, RcHm_v2.0_Chr7g0223211, RcHm_v2.0_Chr7g0223711, RcHm_v2.0_Chr7g0226671, RcHm_v2.0_Chr7g0187191, RcHm_v2.0_Chr7g0190491, RcHm_v2.0_Chr7g0190591, RcHm_v2.0_Chr1g0329011, RcHm_v2.0_Chr2g0147601, RcHm_v2.0_Chr1g0361231, RcHm_v2.0_Chr4g0415711, RcHm_v2.0_Chr1g0364421, RcHm_v2.0_Chr4g0434501

Identifier: PWY-7219
Pathway class: Purine Riboucleotide De Novo Biosynthesis
Part of: superpathway of purine nucleotides de novo biosynthesis I; superpathway of adenosine nucleotides de novo biosynthesis I
Linked pathways: IMP -> Inosine-5'-phosphate Biosynthesis; L-aspartate -> L-aspartate biosynthesis; ADP -> ATP biosynthesis -> adenosine deoxyribonucleotides de novo biosynthesis I
Evidence in the reference record: experimental

Summary (from the reference record of this pathway):
The first purine nucleotide that is synthesized de novo is IMP (IMP). IMP is converted to adenylo-succinate by the enzyme adenylosuccinate synthetase, and the later is converted to the first adenosine nucleotide, AMP (AMP), by the action of adenylosuccinate lyase. AMP is phosphorylated to ADP and subsequently to ATP. The first reaction is catalyzed by adenylate kinase. Reactions that convert ADP to ATP are numerous and found in multiple pathways, including fueling pathways such as anaerobic respiration, TCA-cycle based aerobic respiration, fermentation, and glycolysis. However, a major source for this conversion is the ATP synthase complex, which is membrane bound and utilizes the proton gradient across membranes to phosphorylate ADP. This is the reaction depicted in this pathway. ADP can also be converted to the deoxy form. In bacterial systems genetic studies indicate that the majority of de novo purine biosynthetic genes are unlinked but may act as a single unit of regulation controlled by the `purR' repressor protein [PMID 2404765].
